L-tryptophan biosynthesis in Prunus yedoensis var. nudiflora

Class: Amino-acid biosynthesis. Proteins placed by automatic annotation (unreviewed entries).

Sub-pathway: L-tryptophan from chorismate
Step 4 of 5: indole-3-glycerol-phosphate synthase (EC 4.1.1.48). Genes: Pyn_31508 (A0A314U6I2), Pyn_26322 (A0A315B2Y5)
  1-(2-carboxyphenylamino)-1-deoxy-D-ribulose 5-phosphate + H(+) = (1S,2R)-1-C-(indol-3-yl)glycerol 3-phosphate + CO2 + H2O [RHEA:23476]
Step 5 of 5: tryptophan synthase (EC 4.2.1.20). Genes: Pyn_14344 (A0A314UR74), Pyn_33085 (A0A314URF3), Pyn_33975 (A0A314YJF0), Pyn_09164 (A0A314YMU6), Pyn_18577 (A0A314YTR7)
  (1S,2R)-1-C-(indol-3-yl)glycerol 3-phosphate + L-serine = D-glyceraldehyde 3-phosphate + L-tryptophan + H2O [RHEA:10532]

Not placed at a step:
Other members. Genes: Pyn_23661 (A0A314UVL8), Pyn_12176 (A0A314XRW6), Pyn_39441 (A0A314Z632)
